Pathway: Carbapenem biosynthesis - Falsirhodobacter algicola
KEGG pathway fap00332
Organism: Falsirhodobacter algicola (Prokaryotes > Bacteria > Alphaproteobacteria > Falsirhodobacter)
Projected from a reference pathway through KEGG orthologs, so not all of it need apply to this organism.
Only part of this genome's gene assignments is listed here.
Class: Metabolism > Biosynthesis of other secondary metabolites

Carbapenems are broad-spectrum beta-lactam antibiotics, which are often considered as the antibiotics of last resort. A naturally occurring carbapenem, thienamycin, was first discovered in Streptomyces cattleya. This diagram shows how a simple carbapenem, carbapenem-3-carboxylate, is synthesized from malonyl-CoA and pyrroline-5-carboxylate. For structurally complex carbapenems, such as thienamycin, olivanic acid, epi-thienamycin and carbapenems of the OA-6129 group, uncertainty remains about the mechanism and timing for the inversion of the C-5 carbapenam bridgehead, the desaturation of the C-2/C-3 bond and the attachment of the C-2 and C-6 side chains.

Reactions:
* L-Glutamate => L-Glutamyl 5-phosphate. ATP + L-Glutamate <=> ADP + L-Glutamyl 5-phosphate (R00239, EC 2.7.2.11). Catalysed by glutamate 5-kinase: GR316_02845.
* L-Glutamyl 5-phosphate => L-Glutamate 5-semialdehyde. L-Glutamate 5-semialdehyde + Orthophosphate + NADP+ <=> L-Glutamyl 5-phosphate + NADPH + H+ (R03313, EC 1.2.1.41). Catalysed by glutamate-5-semialdehyde dehydrogenase: GR316_02850.
